A KEGG organism pathway
Organism: Staphylococcus simulans (Prokaryotes > Bacteria > Bacilli > Staphylococcus)
Genes are placed on KEGG's reference pathway by orthology. The organism may not use every step.

Reaction sequence 1 (genes listed for only part of it):
Step 1: UDP-N-acetyl-alpha-D-glucosamine => UDP-2-acetamido-4-dehydro-2,6-dideoxyglucose. Reaction R10266. No gene is listed for this step.
Step 2: UDP-2-acetamido-4-dehydro-2,6-dideoxyglucose => UDP-2-acetamido-4-amino-2,4,6-trideoxy-D-galactose. UDP-2-acetamido-4-dehydro-2,6-dideoxyglucose + L-Glutamate <=> UDP-2-acetamido-4-amino-2,4,6-trideoxy-D-galactose + 2-Oxoglutarate (R13442, EC 2.6.1.-). Catalysed by UDP-4-amino-4,6-dideoxy-N-acetyl-beta-L-altrosamine / UDP-2-acetamido-4-dehydro-2,6-dideoxyglucose transaminase: AL483_11525.
Step 3: UDP-2-acetamido-4-amino-2,4,6-trideoxy-D-galactose => UDP-yelosamine. ATP + UDP-2-acetamido-4-amino-2,4,6-trideoxy-D-galactose + 2-Oxoglutarate <=> ADP + Orthophosphate + UDP-yelosamine (R13401, EC 6.3.2.65). Catalysed by UDP-2-acetamido-4-amino-2,4,6-trideoxy-alpha-D-galactose:2-oxoglutarate ligase: AL483_11530.

Reaction sequence 2 (genes listed for only part of it):
Step 1: UDP-N-acetyl-alpha-D-glucosamine => UDP-N-acetyl-2-amino-2-deoxy-D-glucuronate. UDP-N-acetyl-alpha-D-glucosamine + 2 NAD+ + H2O <=> UDP-N-acetyl-2-amino-2-deoxy-D-glucuronate + 2 NADH + 2 H+ (R00421, EC 1.1.1.136). Catalysed by UDP-N-acetyl-D-glucosamine/UDP-N-acetyl-D-galactosamine dehydrogenase: AL483_05770.
Step 2: UDP-N-acetyl-2-amino-2-deoxy-D-glucuronate <=> UDP-N-acetyl-D-galactosaminuronic acid. Reaction R08706. No gene is listed for this step.
Step 3: From the substrate of step 1: UDP-N-acetyl-alpha-D-glucosamine => UDP-N-acetyl-D-galactosamine. Reaction R00418. No gene is listed for this step.
Step 4: UDP-N-acetyl-D-galactosamine => UDP-N-acetyl-D-galactosaminuronic acid. UDP-N-acetyl-D-galactosamine + 2 NAD+ + H2O <=> UDP-N-acetyl-D-galactosaminuronic acid + 2 NADH + 2 H+ (R06894, EC 1.1.1.-). Catalysed by UDP-N-acetyl-D-glucosamine/UDP-N-acetyl-D-galactosamine dehydrogenase: AL483_05770.

Further reactions:
* UDP-N-acetyl-alpha-D-glucosamine <=> UDP-N-acetyl-D-mannosamine (R00420, EC 5.1.3.14). Catalysed by UDP-N-acetylglucosamine 2-epimerase (non-hydrolysing): AL483_01805.
* N-Acetylneuraminate => N-Acetyl-D-mannosamine. N-Acetylneuraminate <=> N-Acetyl-D-mannosamine + Pyruvate (R01811, EC 4.1.3.3). Catalysed by N-acetylneuraminate lyase: AL483_10485.
* D-Glucose 1-phosphate <=> UDP-glucose. UTP + D-Glucose 1-phosphate <=> Diphosphate + UDP-glucose (R00289, EC 2.7.7.9). Catalysed by UTP--glucose-1-phosphate uridylyltransferase: galU (AL483_09985), galU (AL483_12290).
* N-Acetyl-alpha-D-glucosamine 1-phosphate => UDP-N-acetyl-alpha-D-glucosamine. UTP + N-Acetyl-alpha-D-glucosamine 1-phosphate <=> Diphosphate + UDP-N-acetyl-alpha-D-glucosamine (R00416, EC 2.7.7.23). Catalysed by bifunctional UDP-N-acetylglucosamine pyrophosphorylase / glucosamine-1-phosphate N-acetyltransferase: glmU (AL483_09175).

Name of this pathway: O-Antigen nucleotide sugar biosynthesis - Staphylococcus simulans
KEGG pathway ssif00541
Class: Metabolism > Glycan biosynthesis and metabolism
